Organism: Dialister hominis. Proteins placed by automatic annotation (unreviewed entries).

Sub-pathway: (S)-malate from fumarate
Step 1 of 1: fumarate hydratase (EC 4.2.1.2). Genes: fumC (Dia5BBH33_06430, A0A8D4UTW9)
  (S)-malate = fumarate + H2O [RHEA:12460]

Sub-pathway: succinate from succinyl-CoA (ligase route)
Step 1 of 1: succinate--CoA ligase (ADP-forming) (EC 6.2.1.5); succinate--CoA ligase (GDP-forming) (EC 6.2.1.4). Genes: sucC (Dia5BBH33_03370, A0A8E4BR49), sucD (Dia5BBH33_03380, A0A8E4BRJ5)
  succinate + ATP + CoA = succinyl-CoA + ADP + phosphate [RHEA:17661]
  GTP + succinate + CoA = succinyl-CoA + GDP + phosphate [RHEA:22120]

Pathway: tricarboxylic acid cycle (carbohydrate metabolism) in Dialister hominis.
